A KEGG organism pathway
Organism: Vairimorpha necatrix (Eukaryotes > Fungi > Fungi incertae sedis > Microsporidia)
The steps and any description are KEGG's general ones. This genome's genes are matched to them by orthology.
Only part of this genome's gene assignments is listed here.

[Genes]
* VNE69_12024: RuvB-like helicase 1 (RUVB1) [K04499; EC 5.6.2.4]
* VNE69_01390: histone deacetlyase 1 [K06067; EC 3.5.1.98]
* VNE69_03309: histone-binding protein RBBP7 [K10752]
* VNE69_03230: chromatin-remodeling atpase INO80 [K11665; EC 5.6.2.-]

The pathway described above: ATP-dependent chromatin remodeling - Vairimorpha necatrix
KEGG pathway vnx03082
Class: Genetic Information Processing > Chromosome
